pyruvate decarboxylation to acetyl CoA

Organism: Zea mays M37W
Source: MaizeGDB_E2P2_M37W E2P2 pathway table (computationally predicted pathway/genome database)

Identifier: PYRUVDEHYD-PWY
Synonyms: pyruvate dehydrogenase complex; acetyl-CoA biosynthesis I (pyruvate dehydrogenase complex); pyruvic acid decarboxylation to acetyl CoA; pyruvate dehydrogenase system
Pathway class: Acetyl-CoA Biosynthesis; Carboxylic Acid Degradation
Linked pathways: pyruvate -> Glycolysis; acetyl-CoA -> TCA cycle
Evidence in the reference record: experimental

Summary (from the reference record of this pathway):
General Information: 2-Oxo acid dehydrogenase complexes convert 2-oxo acids to the corresponding acyl-CoA derivatives in an irreversible reaction. Five members of this family are known at present, including the pyruvate dehydrogenase complex, the 2-oxoglutarate dehydrogenase complex, the branched-chain α-keto acid dehydrogenase complex, the glycine dehydrogenase complex, and the acetoin dehydrogenase complex. The 2-oxo acid dehydrogenase complexes share a common structure. They consist of three main components, namely a 2-oxo acid dehydrogenase (E1), a dihydrolipoamide acyltransferase (E2), and dihydrolipoamide dehydrogenase (E3). Plants have two forms of pyruvate dehydrogenase complex, one in the plastid and the other in the mitochondrion. The two complexes have distinct physiological roles. The plastid pyruvate dehydrogenase complex provides the main acetyl-CoA source for de novo fatty acid biosynthesis (fatty acid biosynthesis initiation I). The mitochondrial complex provides acetyl-CoA for the TCA cycle II (plants and fungi) cycle and NADH for oxidative phosphorylation. Both complexes are feedback inhibited by acetyl-CoA and NADH. However the two complexes differ in other aspects of enzyme characteristics. The mitochondrial complex but not the plastid one is regulated by phosphorylation. The plastid complex requires higher Mg2+ concentration and more alkaline pH for maximal enzyme activity [PMID 12631264].

Reaction steps:
1. coenzyme A + a [pyruvate dehydrogenase E2 protein] N6-S-acetyldihydrolipoyl-L-lysine => acetyl-CoA + a [pyruvate dehydrogenase E2 protein] N6-dihydrolipoyl-L-lysine (EC 2.3.1.12; RXN0-1133)
   enzyme: dihydrolipoyllysine-residue acetyltransferase, encoded by Zm00032ab043280, Zm00032ab063900, Zm00032ab142790, Zm00032ab185020, Zm00032ab212570, Zm00032ab248430, Zm00032ab296380, Zm00032ab326070, Zm00032ab326560, Zm00032ab426740
   follows step 3
2. a [pyruvate dehydrogenase E2 protein] N6-dihydrolipoyl-L-lysine + NAD+ => a [pyruvate dehydrogenase E2 protein] N6-lipoyl-L-lysine + NADH + H+ (EC 1.8.1.4; RXN0-1132)
   enzyme: dihydrolipoyl dehydrogenase, encoded by Zm00032ab134760, Zm00032ab205670, Zm00032ab355770, Zm00032ab356110, Zm00032ab361230
3. pyruvate + a [pyruvate dehydrogenase E2 protein] N6-lipoyl-L-lysine + H+ => a [pyruvate dehydrogenase E2 protein] N6-S-acetyldihydrolipoyl-L-lysine + CO2 (EC 1.2.4.1; RXN0-1134)
   enzyme: pyruvate dehydrogenase (acetyl-transferring), encoded by Zm00032ab033120, Zm00032ab037970, Zm00032ab052800, Zm00032ab092460, Zm00032ab105870, Zm00032ab201150, Zm00032ab262800, Zm00032ab332670, Zm00032ab387580

Genes (24): Zm00032ab043280, Zm00032ab063900, Zm00032ab142790, Zm00032ab185020, Zm00032ab212570, Zm00032ab248430, Zm00032ab296380, Zm00032ab326070, Zm00032ab326560, Zm00032ab426740, Zm00032ab134760, Zm00032ab205670, Zm00032ab355770, Zm00032ab356110, Zm00032ab361230, Zm00032ab033120, Zm00032ab037970, Zm00032ab052800, Zm00032ab092460, Zm00032ab105870, Zm00032ab201150, Zm00032ab262800, Zm00032ab332670, Zm00032ab387580
